Organism: Amycolatopsis eburnea. Proteins placed by automatic annotation (unreviewed entries).

Member: tRNA (guanine(46)-N(7))-methyltransferase (EC 2.1.1.33). Genes: trmB (EIY87_17425, A0A427TC90)
  guanosine(46) in tRNA + S-adenosyl-L-methionine = N(7)-methylguanosine(46) in tRNA + S-adenosyl-L-homocysteine [RHEA:42708]

Pathway: N(7)-methylguanine-tRNA biosynthesis (trna modification) in Amycolatopsis eburnea.
